# Protein homeostasis > ubiquitin-proteasome system > N-degron pathways > Arg/N-degron pathway > N-terminal modification > cysteine oxidase (PCO)

Organism: Davidia involucrata
Source: MapMan bin assignment (PLAZA 5.0)

Genes assigned to this bin (12):
Dinv01706, Dinv05566, Dinv06521, Dinv07703, Dinv16785, Dinv25058, Dinv33732, Dinv34210, Dinv36854, Dinv38614, Dinv38673, Dinv40691

Identifier: 19.2.1.2.1.1
Parent bin: Protein homeostasis > ubiquitin-proteasome system > N-degron pathways > Arg/N-degron pathway > N-terminal modification
